Organism: Saccharum spontaneum
Source: MapMan bin assignment (PLAZA 5.0)

Genes assigned to this bin (2):
- Sspon.05G0009600-1A
- Sspon.05G0009600-2D

MapMan bin: Protein modification > phosphorylation > TKL protein kinase superfamily > URK kinase families > protein kinase (URK-2)
Identifier: 18.4.1.29.2
Parent bin: Protein modification > phosphorylation > TKL protein kinase superfamily > URK kinase families
